Protein lipoylation via endogenous pathway in Mycobacterium shottsii

Class: Protein modification. Proteins placed by automatic annotation (unreviewed entries).

Sub-pathway: protein N(6)-(lipoyl)lysine from octanoyl-[acyl-carrier-protein]
Step 1 of 2: lipoyl(octanoyl) transferase (EC 2.3.1.181). Genes: lipB (MSHO_46890, A0A7I7LHV0)
  octanoyl-[ACP] + L-lysyl-[protein] = N(6)-octanoyl-L-lysyl-[protein] + holo-[ACP] + H(+) [RHEA:17665]
Step 2 of 2: lipoyl synthase (EC 2.8.1.8). Genes: lipA (MSHO_46900, A0A7I7LHN2)
  [[Fe-S] cluster scaffold protein carrying a second [4Fe-4S](2+) cluster] + N(6)-octanoyl-L-lysyl-[protein] + 2 oxidized [2Fe-2S]-[ferredoxin] + 2 S-adenosyl-L-methionine + 4 H(+) = [[Fe-S] cluster scaffold protein] + N(6)-[(R)-dihydrolipoyl]-L-lysyl-[protein] + 4 Fe(3+) + 2 hydrogen sulfide + 2 5'-deoxyadenosine + 2 L-methionine + 2 reduced [2Fe-2S]-[ferredoxin] [RHEA:16585]
